Methylglyoxal degradation in Zymoseptoria brevis

Class: Secondary metabolite metabolism. Proteins placed by automatic annotation (unreviewed entries).

Sub-pathway: (R)-lactate from methylglyoxal
Step 1 of 2: lactoylglutathione lyase (EC 4.4.1.5). Genes: TI39_contig4152g00003 (A0A0F4GBX1)
  (R)-S-lactoylglutathione = methylglyoxal + glutathione [RHEA:19069]
Step 2 of 2: hydroxyacylglutathione hydrolase (EC 3.1.2.6). Genes: TI39_contig312g00016 (A0A0F4GTL4)
  an S-(2-hydroxyacyl)glutathione + H2O = a 2-hydroxy carboxylate + glutathione + H(+) [RHEA:21864]
